EMBL GEMs Sinorhizobium meliloti 1021: Glycolysis
Organism: Sinorhizobium meliloti 1021
3 reactions and 2 genes.
The model file names no subsystems; reactions are grouped by the subsystem or pathway that their identifiers have in BiGG, VMH, KEGG or MetaCyc, so a group may be only a fragment of its pathway.

reaction | equation | compartment | EC | gene rule | PMID
Dehydrogluconokinase | ATP + 2 H+ + 2-Dehydro-D-gluconate → ADP + 6-Phospho-2-dehydro-D-gluconate | cytosol | 2.7.1.13 | NP_437492.1 | -
Phosphogluconate 2 dehydrogenase | NADPH + 6-Phospho-2-dehydro-D-gluconate ⇌ 6-Phospho-D-gluconate + 2 H+ + NADP+ | cytosol | 1.1.1.43 | NP_386583.1 | -
GADktpp | FAD [cytosol] + D-Gluconate [periplasm] ⇌ FADH2 [cytosol] + 2-Dehydro-D-gluconate [periplasm] | several | 1.1.99.3 | - | -